Gut microbiome atlas model msp_1856: Pentose and glucuronate interconversions
Organism: unclassified Anaeroplasmataceae (metagenomic species pangenome msp_1856)
11 reactions.
The model file names no subsystems; reactions are grouped by the subsystem or pathway that their identifiers have in BiGG, VMH, KEGG or MetaCyc, so a group may be only a fragment of its pathway.

1. D-xylose:NADP+ 1-oxidoreductase, EC 1.1.1.179
   NADP + Xylose ⇌ NADPH + H+ + D-Xylonolactone  (cytosol)

2. D-Xylonolactone lactonohydrolase, EC 3.1.1.68
   H2O + D-Xylonolactone → H+ + D-Xylonate  (cytosol)

3. D-Altronate hydro-lyase, EC 4.2.1.7
   D-Altronate → H2O + 2-keto-3-deoxygluconate  (cytosol)

4. ATP:D-xylulose 5-phosphotransferase, EC 2.7.1.17
   ATP + D-Lyxulose → ADP + D-Xylulose5-phosphate  (cytosol)

5. ATP:L-rhamnulose 1-phosphotransferase, EC 2.7.1.5
   ATP + L-Lyxulose ⇌ ADP + L-Xylulose 1-phosphate  (cytosol)

6. L-Xylulose 1-phosphate lactaldehyde-lyase, EC 4.1.2.19
   L-Xylulose 1-phosphate → Glycerone-phosphate + Glycolaldehyde  (cytosol)

7. D-Galacturonate ketol-isomerase, EC 5.3.1.12
   D-Galacturonate ⇌ D-Tagaturonate  (cytosol)

8. CTP:D-ribitol-5-phosphate cytidylyltransferase, EC 2.7.7.40
   CTP + Ribitol 5-phosphate ⇌ PPi + CDP-ribitol  (cytosol)

9. D-mannonate hydro-lyase, EC 4.2.1.8
   D-Mannonate → H2O + 2-keto-3-deoxygluconate  (cytosol)

10. beta-D-Glucuronoside glucuronosohydrolase, EC 3.2.1.31
   H2O + Glucuronide → Alcohol + Glucuronate  (cytosol)

11. D-Glucuronate ketol-isomerase, EC 5.3.1.12
   Glucuronate ⇌ D-Fructuronate  (cytosol)